Hopanoid biosynthesis in Streptomyces tubercidicus

Class: Secondary metabolite biosynthesis. Proteins placed by automatic annotation (unreviewed entries).

Other members. Genes: Stube_07400 (A0A640UJU3)
